L-alanine degradation via dehydrogenase pathway in Gracilibacillus dipsosauri

Class: Amino-acid degradation. Proteins placed by automatic annotation (unreviewed entries).

Sub-pathway: NH(3) and pyruvate from L-alanine
Step 1 of 1: alanine dehydrogenase (EC 1.4.1.1). Genes: ald (DLJ74_18480, A0A317KTJ3)
  L-alanine + NAD(+) + H2O = pyruvate + NH4(+) + NADH + H(+) [RHEA:18405]
